(R)-mevalonate biosynthesis in Smittium mucronatum

Class: Metabolic intermediate biosynthesis. Proteins placed by automatic annotation (unreviewed entries).

Sub-pathway: (R)-mevalonate from acetyl-CoA
Step 3 of 3: hydroxymethylglutaryl-CoA reductase (NADPH) (EC 1.1.1.34). Genes: AYI68_g1488 (A0A1R0H5C6)
  (R)-mevalonate + 2 NADP(+) + CoA = (3S)-3-hydroxy-3-methylglutaryl-CoA + 2 NADPH + 2 H(+) [RHEA:15989]
